MapMan bin: Lipid metabolism > lipid degradation > phospholipase activities > phospholipase A2 activities
Species: Medicago truncatula
Database: MapMan bin assignment (PLAZA 5.0)
Identifier: 5.7.2.2
Parent bin: Lipid metabolism > lipid degradation > phospholipase activities
Child terms with annotated genes: Lipid metabolism > lipid degradation > phospholipase activities > phospholipase A2 activities > phospholipase A2 (sPLA2) (6); Lipid metabolism > lipid degradation > phospholipase activities > phospholipase A2 activities > phospholipase A2 (pPLA2-I) (1); Lipid metabolism > lipid degradation > phospholipase activities > phospholipase A2 activities > phospholipase A2 (pPLA2-II) (10); Lipid metabolism > lipid degradation > phospholipase activities > phospholipase A2 activities > phospholipase A2 (pPLA2-III) (5)

Lipid metabolism > lipid degradation > phospholipase activities > phospholipase A2 activities > phospholipase A2 (sPLA2) (6):
Medtr6g091700, Medtr6g091720, Medtr6g091730, Medtr6g091750, Medtr6g092790, Medtr8g101550

Lipid metabolism > lipid degradation > phospholipase activities > phospholipase A2 activities > phospholipase A2 (pPLA2-I) (1):
- Medtr4g131850

Lipid metabolism > lipid degradation > phospholipase activities > phospholipase A2 activities > phospholipase A2 (pPLA2-II) (10):
- Medtr1g019940
- Medtr3g101400
- Medtr3g101410
- Medtr5g017670
- Medtr5g017680
- Medtr8g007040
- Medtr8g007090
- Medtr8g007095
- Medtr8g007125
- Medtr8g007140

Lipid metabolism > lipid degradation > phospholipase activities > phospholipase A2 activities > phospholipase A2 (pPLA2-III) (5):
Medtr7g094940, Medtr0368s0010, Medtr1g095165, Medtr1g072190, Medtr2g029510
